2-deoxy-D-ribose 1-phosphate degradation in Infirmifilum uzonense

Class: Carbohydrate degradation. Proteins placed by automatic annotation (unreviewed entries).

Sub-pathway: D-glyceraldehyde 3-phosphate and acetaldehyde from 2-deoxy-alpha-D-ribose 1-phosphate
Step 2 of 2: deoxyribose-phosphate aldolase (EC 4.1.2.4). Genes: deoC (MA03_05700, A0A0F7CLH0)
  2-deoxy-D-ribose 5-phosphate = D-glyceraldehyde 3-phosphate + acetaldehyde [RHEA:12821]
